Organism: Zostera marina
Source: MapMan bin assignment (PLAZA 5.0)

Genes assigned to this bin (1):
- Zosma01g27330

MapMan bin: Cytoskeleton organisation > actin and tubulin folding > Prefoldin co-chaperone complex > component PFD3
Identifier: 20.3.2.3
Parent bin: Cytoskeleton organisation > actin and tubulin folding > Prefoldin co-chaperone complex
